Riboflavin biosynthesis in Neurospora crassa OR74A

Class: Cofactor biosynthesis. Proteins placed by automatic annotation (unreviewed entries).

Sub-pathway: 2-hydroxy-3-oxobutyl phosphate from D-ribulose 5-phosphate
Step 1 of 1: 3,4-dihydroxy-2-butanone-4-phosphate synthase (EC 4.1.99.12). Genes: NCU05983 (Q7S213)
  D-ribulose 5-phosphate = (2S)-2-hydroxy-3-oxobutyl phosphate + formate + H(+) [RHEA:18457]

Sub-pathway: riboflavin from 2-hydroxy-3-oxobutyl phosphate and 5-amino-6-(D-ribitylamino)uracil
Step 1 of 2: 6,7-dimethyl-8-ribityllumazine synthase (EC 2.5.1.78). Genes: NCU09371 (Q7RVJ3)
  (2S)-2-hydroxy-3-oxobutyl phosphate + 5-amino-6-(D-ribitylamino)uracil = 6,7-dimethyl-8-(1-D-ribityl)lumazine + phosphate + 2 H2O + H(+) [RHEA:26152]
